Organism: Bremerella volcania Pan97, genome GCF_007748115.1 (Planctomycetota); 6 of 12 orthologous groups of one pathway present.

- MenH, 2-succinyl-6-hydroxy-2,4-cyclohexadiene-1-carboxylate synthase (COG0596; EC 4.2.99.20): Pan97_RS09620 (WP_144971977.1, 317 aa), Pan97_RS11400 (WP_144972604.1, 301 aa), Pan97_RS22245 (WP_144976457.1, 260 aa), Pan97_RS25455 (WP_165698973.1, 266 aa)
- MenE/FadK, O-succinylbenzoic acid-CoA ligase (COG0318; EC 6.2.1.26): Pan97_RS09590 (WP_196782338.1, 1117 aa), Pan97_RS16030 (WP_196782119.1, 557 aa), Pan97_RS16475 (WP_144974403.1, 493 aa), Pan97_RS16815 (WP_165698811.1, 880 aa), Pan97_RS19400 (WP_144975480.1, 1282 aa)
- FadM, 1,4-dihydroxy-2-naphthoyl-CoA hydrolase (COG0824; EC 3.1.2.28): Pan97_RS04125 (WP_144970883.1, 144 aa), Pan97_RS17735 (WP_144974851.1, 128 aa), Pan97_RS18195 (WP_144975024.1, 142 aa), Pan97_RS22550 (WP_144976562.1, 150 aa)
- MqnA, Chorismate dehydratase (COG1427; EC 4.2.1.151): Pan97_RS16185 (WP_196782122.1, 272 aa)
- MtnN, Futalosine hydrolase (COG0775; EC 3.2.2.26): Pan97_RS04600 (WP_144970960.1, 293 aa)
- MqnD, 1,4-dihydroxy-6-naphtoate synthase (COG2107; EC 4.1.-.-): Pan97_RS22405 (WP_144976514.1, 287 aa)
Not found in this genome: MenF (COG1169), MenD (COG1165), MenC (COG1441), MenB (COG0447), MenA (COG1575), Add (COG1816)

Pathway or system: Menaquinone biosynthesis.
